Pseudomonas aeruginosa D5
=========================

Carbohydrate-active enzymes of this genome, by CAZy family (locus or protein name [GenBank protein]).
Taxonomy ID: 287
Lineage: cellular organisms; Bacteria; Pseudomonadati; Pseudomonadota; Gammaproteobacteria; Pseudomonadales; Pseudomonadaceae; Pseudomonas; group; Pseudomonas aeruginosa
Glycoside Hydrolases (GH) in 6 proteins; GlycosylTransferases (GT) in 5 proteins; Carbohydrate Esterases (CE) in 1 proteins

GH17+GT2
  M4954_19580 (NdvB) [UQS70965.1]
GH39
  M4954_14145 [UQS75540.1]
GH166+CE21
  M4954_09535 [UQS74655.1]
GH186
  M4954_26805 [UQS72330.1]
GHnc
  M4954_10050 (MltG) [UQS74755.1]
  M4954_04745 (RlpA) [UQS73741.1]
GT119
  M4954_23165 (FtsW) [UQS71642.1]
  M4954_04735 (RodA) [UQS75652.1]
GT121
  M4954_26410 (WaaL) [UQS72251.1]
GT131
  M4954_07975 [UQS74363.1]